Pathway: RNA degradation - Patiria miniata (bat star)
KEGG pathway pmin03018
Organism: Patiria miniata (bat star) (Eukaryotes > Animals > other Deuterostomes > Echinoderms)
Projected from a reference pathway through KEGG orthologs, so not all of it need apply to this organism.
Only part of this genome's gene assignments is listed here.
Class: Genetic Information Processing > Folding, sorting and degradation

Genes
mphosph6 (119739521): M-phase phosphoprotein 6, animal type [K12593]
skiv2l (119720272): antiviral helicase SKI2 [K12599; EC 5.6.2.6]
119728321: WD repeat-containing protein 61 [K12602]
cnot1 (119745496): CCR4-NOT transcription complex subunit 1 [K12604]
lsm5 (119740509): U6 snRNA-associated Sm-like protein LSm5 [K12624]
119746364: U6 snRNA-associated Sm-like protein LSm6 [K12625]
lsm7 (119720267): U6 snRNA-associated Sm-like protein LSm7 [K12626]
119724403: polyadenylate-binding protein [K13126]
